L-tryptophan biosynthesis in Alloalcanivorax dieselolei B5

Class: Amino-acid biosynthesis. Proteins placed by automatic annotation (unreviewed entries).

Sub-pathway: L-tryptophan from chorismate
Step 1 of 5: anthranilate synthase (EC 4.1.3.27). Genes: trpE (B5T_00997, K0CCM5)
  chorismate + L-glutamine = anthranilate + pyruvate + L-glutamate + H(+) [RHEA:21732]
Step 2 of 5: anthranilate phosphoribosyltransferase (EC 2.4.2.18). Genes: trpD (B5T_00999, K0C9Q2)
  N-(5-phospho-beta-D-ribosyl)anthranilate + diphosphate = 5-phospho-alpha-D-ribose 1-diphosphate + anthranilate [RHEA:11768]
Step 3 of 5: phosphoribosylanthranilate isomerase (EC 5.3.1.24). Genes: trpF (B5T_02634, K0CBG1)
  N-(5-phospho-beta-D-ribosyl)anthranilate = 1-(2-carboxyphenylamino)-1-deoxy-D-ribulose 5-phosphate [RHEA:21540]
Step 4 of 5: indole-3-glycerol-phosphate synthase (EC 4.1.1.48). Genes: trpC (B5T_01000, K0C770)
  1-(2-carboxyphenylamino)-1-deoxy-D-ribulose 5-phosphate + H(+) = (1S,2R)-1-C-(indol-3-yl)glycerol 3-phosphate + CO2 + H2O [RHEA:23476]
Step 5 of 5: tryptophan synthase (EC 4.2.1.20). Genes: trpB (B5T_02633, K0CE59), trpB-1 (B5T_01973, K0CF13), trpA (B5T_02632, K0CGP6)
  (1S,2R)-1-C-(indol-3-yl)glycerol 3-phosphate + L-serine = D-glyceraldehyde 3-phosphate + L-tryptophan + H2O [RHEA:10532]
